Organism: Musa acuminata
Source: MapMan bin assignment (PLAZA 5.0)

UDP-dependent glycosyl transferase (3):
Ma04_g22860, Ma04_g23150, Ma05_g13060

Dehydrogenase (19):
Ma02_g18540, Ma03_g08660, Ma03_g27480, Ma04_g18270, Ma04_g21780, Ma04_g22680, Ma04_g28950, Ma05_g11630, Ma05_g21640, Ma05_g24590, Ma05_g28770, Ma07_g01640, Ma07_g02230, Ma07_g08820, Ma07_g08830, Ma08_g03900, Ma08_g23380, Ma09_g16350, Ma10_g28070

MapMan bin: Phytohormone action > cytokinin > conjugation and degradation
Identifier: 11.4.3
Parent bin: Phytohormone action > cytokinin
Child terms with annotated genes: Phytohormone action > cytokinin > conjugation and degradation > UDP-dependent glycosyl transferase (3); Phytohormone action > cytokinin > conjugation and degradation > cytokinin dehydrogenase (19)
